Carbon fixation in photosynthetic organisms - Thiopseudomonas alkaliphila
KEGG pathway pbb00710
Organism: Thiopseudomonas alkaliphila (Prokaryotes > Bacteria > other Gammaproteobacteria > Thiopseudomonas)
The steps and any description are KEGG's general ones. This genome's genes are matched to them by orthology.
Class: Metabolism > Energy metabolism

Reductive pentose phosphate cycle (Calvin cycle) (module M00165, partly present):
1. CO2 + D-Ribulose 1,5-bisphosphate => 3-Phospho-D-glycerate. Reaction R00024. No gene is listed for this step.
2. 3-Phospho-D-glycerate => 3-Phospho-D-glyceroyl phosphate. ATP + 3-Phospho-D-glycerate <=> ADP + 3-Phospho-D-glyceroyl phosphate (R01512, EC 2.7.2.3). Catalysed by phosphoglycerate kinase: AKN87_08150.
3. 3-Phospho-D-glyceroyl phosphate => D-Glyceraldehyde 3-phosphate. D-Glyceraldehyde 3-phosphate + Orthophosphate + NAD+ <=> 3-Phospho-D-glyceroyl phosphate + NADH + H+ (R01061, EC 1.2.1.12). Catalysed by glyceraldehyde 3-phosphate dehydrogenase (phosphorylating): AKN87_00580.
4. D-Glyceraldehyde 3-phosphate <=> Glycerone phosphate (R01015, EC 5.3.1.1). Catalysed by triosephosphate isomerase (TIM): AKN87_11605.
5. D-Glyceraldehyde 3-phosphate + Glycerone phosphate => D-Fructose 1,6-bisphosphate. D-Fructose 1,6-bisphosphate <=> Glycerone phosphate + D-Glyceraldehyde 3-phosphate (R01068, EC 4.1.2.13). Catalysed by fructose-bisphosphate aldolase, class II: AKN87_08145.
6. D-Fructose 1,6-bisphosphate => D-Fructose 6-phosphate. D-Fructose 1,6-bisphosphate + H2O <=> D-Fructose 6-phosphate + Orthophosphate (R00762, EC 3.1.3.11). Catalysed by fructose-1,6-bisphosphatase I: AKN87_09740.
7. D-Fructose 6-phosphate + D-Glyceraldehyde 3-phosphate <=> D-Erythrose 4-phosphate + D-Xylulose 5-phosphate (R01067, EC 2.2.1.1). Catalysed by transketolase: AKN87_08160.
8. D-Erythrose 4-phosphate + Glycerone phosphate => Sedoheptulose 1,7-bisphosphate. Sedoheptulose 1,7-bisphosphate <=> Glycerone phosphate + D-Erythrose 4-phosphate (R01829, EC 4.1.2.13). Catalysed by fructose-bisphosphate aldolase, class II: AKN87_08145.
9. From the product of step 7: D-Erythrose 4-phosphate + D-Fructose 6-phosphate => Sedoheptulose 7-phosphate + D-Glyceraldehyde 3-phosphate. Sedoheptulose 7-phosphate + D-Glyceraldehyde 3-phosphate <=> D-Erythrose 4-phosphate + D-Fructose 6-phosphate (R08575, EC 2.2.1.2). Catalysed by transaldolase: AKN87_02520.
10. From the product of step 8: Sedoheptulose 1,7-bisphosphate => Sedoheptulose 7-phosphate. Reaction R01845. No gene is listed for this step.
11. Sedoheptulose 7-phosphate + D-Glyceraldehyde 3-phosphate <=> D-Ribose 5-phosphate + D-Xylulose 5-phosphate (R01641, EC 2.2.1.1). Catalysed by transketolase: AKN87_08160.
12. D-Ribose 5-phosphate <=> D-Ribulose 5-phosphate (R01056, EC 5.3.1.6). Catalysed by ribose 5-phosphate isomerase A: AKN87_08495.
13. From the product of step 11: D-Xylulose 5-phosphate => D-Ribulose 5-phosphate. D-Ribulose 5-phosphate <=> D-Xylulose 5-phosphate (R01529, EC 5.1.3.1). Catalysed by ribulose-phosphate 3-epimerase: AKN87_06505.
14. D-Ribulose 5-phosphate => D-Ribulose 1,5-bisphosphate. Reaction R01523. No gene is listed for this step.

C4-dicarboxylic acid cycle, phosphoenolpyruvate carboxykinase type (module M00170, partly present):
1. Phosphoenolpyruvate => Oxaloacetate. Orthophosphate + Oxaloacetate <=> H2O + Phosphoenolpyruvate + CO2 (R00345, EC 4.1.1.31). Catalysed by phosphoenolpyruvate carboxylase: AKN87_11255.
2. Oxaloacetate <=> L-Aspartate. Reaction R00355. No gene is listed for this step.
3. L-Aspartate <=> Oxaloacetate. Reaction R00355. No gene is listed for this step.
4. Oxaloacetate => Phosphoenolpyruvate. ATP + Oxaloacetate <=> ADP + Phosphoenolpyruvate + CO2 (R00341, EC 4.1.1.49). Catalysed by phosphoenolpyruvate carboxykinase (ATP): AKN87_10695.

Further reactions:
(S)-Malate <=> Pyruvate + CO2. (S)-Malate + NADP+ <=> Pyruvate + CO2 + NADPH + H+ (R00216, EC 1.1.1.40). Catalysed by malate dehydrogenase (oxaloacetate-decarboxylating)(NADP+): AKN87_06975.
